Vesicle trafficking > Golgi-ER retrograde trafficking
Solanum lycopersicum, MapMan bin assignment (PLAZA 5.0)

Identifier: 22.2
Parent bin: Vesicle trafficking
Child terms with annotated genes: Vesicle trafficking > Golgi-ER retrograde trafficking > Coat protein I (COPI) coatomer machinery (16); Vesicle trafficking > Golgi-ER retrograde trafficking > protein cargo receptor activities (10); Vesicle trafficking > Golgi-ER retrograde trafficking > vesicle tethering (14)

Vesicle trafficking > Golgi-ER retrograde trafficking > Coat protein I (COPI) coatomer machinery (16):
copz1, copz2, LOC101247999, LOC101248531, LOC101251283, LOC101262981, LOC101263943, LOC101264027, LOC101264409, LOC101265667, LOC101266095, LOC101266270, Solyc02g030243.1, Solyc06g066730.3, Solyc10g038110.1, Solyc10g038120.3

Vesicle trafficking > Golgi-ER retrograde trafficking > protein cargo receptor activities (10):
LOC101268521, LOC101249102, Solyc04g078510.4, LOC101253745, LOC101264156, LOC101246980, LOC101248429, LOC101254614, LOC101249351, Solyc12g006310.2

Vesicle trafficking > Golgi-ER retrograde trafficking > vesicle tethering (14):
- LOC101255293 (conserved oligomeric Golgi complex subunit 7)
- LOC101253027 (conserved oligomeric Golgi complex subunit 5)
- Solyc08g006660.2
- LOC101262195 (conserved oligomeric Golgi complex subunit 1)
- Solyc07g017530.4
- LOC101254422 (conserved oligomeric Golgi complex subunit 8)
- LOC101250410 (centromere/kinetochore protein zw10 homolog)
- LOC101252958 (sec1 family domain-containing protein MIP3)
- LOC101252014 (conserved oligomeric Golgi complex subunit 6)
- Solyc07g017520.4
- LOC101250005 (RINT1-like protein MAG2)
- LOC101254812 (conserved oligomeric Golgi complex subunit 4)
- LOC101256264 (MAG2-interacting protein 2)
- LOC101251770 (conserved oligomeric Golgi complex subunit 3)
